Inflammatory bowel disease - Gracilinanus agilis (agile gracile opossum)
KEGG pathway gas05321
Organism: Gracilinanus agilis (agile gracile opossum) (Eukaryotes > Animals > Mammals > Didelphimorphia)
Genes are placed on KEGG's reference pathway by orthology. The organism may not use every step.
Class: Human Diseases > Immune disease

Inflammatory bowel disease (IBD), which includes Crohn disease (CD) and ulcerative colitis (UC), is characterized by chronic inflammation of the gastrointestinal tract due to environmental and genetic factors, infectious microbes, and the dysregulated immune system. Although many environmental factors (for example, geographic locations, smoking, etc.) affect the development of IBD, the most crucial might be the luminal (external) environment of the epithelial cells. There are pathogens that are found in increasing frequency in IBD. The microbial components such as flagellin, peptidoglycan, and lipopolysaccharide are recognized by receptors such as toll-like receptors (TLRs) and nucleotide-binding oligomerization domain (NOD) proteins, and also by antigen-presenting cells (APCs) in genetically susceptible host. The TLR recognition triggers the activation of NF-kappaB, leading to an inflammatory response. APC-expressed gene NOD2 has been associated with Crohn disease. In case of mutations of NOD2, negative regulation of IL-12 production is reduced with the stimulation of muramyl dipeptide (MDP), leading to CD. In addition, the APC mediates the differentiation of naive T cells into effector T cells (Th1, Th17, Th2) and natural killer T (NKT) cells. Th1 and Th17 cells produce high levels of IFN-gamma and IL-17, -22, respectively, both of which promote CD. In contrast, Th2 cells produce IL-4, -5, -10, which together with IL-13 from NKT induce UC.

## Interactions and regulation (reference wiring, genes placed by orthology)
TLR5 activates NFKB1/RELA.
NFKB1/RELA induces expression of TNF.
TLR2 activates NFKB1/RELA.
TLR4 activates NFKB1/RELA.
IFNG activates IFNGR1/IFNGR2.
IFNGR1/IFNGR2 activates STAT1.
STAT1 induces expression of TBX21/123254693 [TBX21].
TBX21/123254693 [TBX21] inhibits and induces expression of IL4 and IL5.
TBX21/123254693 [TBX21] induces expression of IL12RB2.
IL12RB2 activates STAT4.
IL12RB2 indirectly induces expression of IL18R1/IL18RAP.
STAT4 induces expression of IL2.
IL18R1/IL18RAP indirectly activates JUN and NFKB1/RELA.
JUN induces expression of IFNG.
NFKB1/RELA induces expression of IFNG.
123239045 [IL18]/123240473 [IL18]/123241363 [IL18] activates IL18R1/IL18RAP.
NFKB1/RELA induces expression of IL12A/IL12B.
IL12A/IL12B activates IL12RB2 and IL12RB1.
IL12RB1 activates STAT4.
IL12RB1 indirectly induces expression of IL18R1/IL18RAP.
TGFB1/TGFB2/TGFB3 indirectly activates SMAD2/SMAD3.
IL6 indirectly activates STAT3.
STAT3 induces expression of IL21.
IL21 activates IL21R.
IL21R activates STAT3.
STAT3 indirectly activates IL23R.
IL23R activates STAT3.
STAT3 induces expression of RORC and RORA.
RORA induces expression of IL17A/IL17F and IL22.
RORC induces expression of IL17A/IL17F and IL22.
FOXP3 inhibits RORC.
IL23A activates IL23R and IL12RB1.
IL12RB1 activates STAT3.
IL4 activates IL4R and IL2RG.
IL2RG activates STAT6.
STAT6 induces expression of GATA3 and IL10.
GATA3 indirectly induces expression of IL4.
GATA3 induces expression of IL5 and IL13.
GATA3 indirectly inhibits IFNG.
IL4R activates STAT6.
MAF induces expression of IL4.
NFATC1 induces expression of IL4.
TGFB1/TGFB2/TGFB3 indirectly activates FOXP3.

## Genes
NFKB1 (123252239): nuclear factor NF-kappa-B p105 subunit [K02580]
TNF (123245100): tumor necrosis factor [K03156]
IL1A (123236271): interleukin-1 alpha [K04383]
NFATC1 (123239917): nuclear factor of activated T-cells, cytoplasmic 1 [K04446]
JUN (123247656): transcription factor AP-1 isoform X1 [K04448]
SMAD2 (123237729): mothers against decapentaplegic homolog 2 [K04500]
IL1B (123234542): interleukin-1 beta [K04519]
IFNG (123250180): interferon gamma [K04687]
STAT3 (123246960): signal transducer and activator of transcription 3 isoform X1 [K04692]
RELA (123251290): transcription factor p65 isoform X1 [K04735]
IL12RB1 (123256795): interleukin-12 receptor subunit beta-1 [K05063]
IL12RB2 (123245757): interleukin 12 receptor beta-2 [K05064]
IL23R (123245682): interleukin 23 receptor [K05065]
IL2RG (123254760): cytokine receptor common subunit gamma [K05070]
IL4R (123230876): interleukin-4 receptor subunit alpha [K05071]
IL21R (123248519): LOW QUALITY PROTEIN: interleukin-21 receptor [K05075]
IFNGR1 (123247976): interferon gamma receptor 1 [K05132]
IFNGR2 (123242452): interferon gamma receptor 2 [K05133]
IL18R1 (123241764): LOW QUALITY PROTEIN: interleukin-18 receptor 1 [K05173]
IL18RAP (123239749): interleukin-18 receptor accessory protein [K05174]
IL6 (123255152): interleukin-6 [K05405]
IL12A (123242043): interleukin-12 subunit alpha [K05406]
IL12B (123235575): interleukin-12 subunit beta [K05425]
IL23A (123250206): interleukin-23 subunit alpha [K05426]
IL5 (123235704): interleukin-5 [K05428]
IL2 (123251137): interleukin-2 [K05429]
IL4 (123233889): interleukin-4 [K05430]
IL21 (123251789): interleukin-21 [K05434]
IL13 (123233890): interleukin-13 [K05435]
IL10 (123245974): interleukin-10 [K05443]
IL22 (123254544): interleukin-22 [K05445]
123239045: interleukin-18-like [K05482]
123240473: interleukin-18-like [K05482]
123241363: interleukin-18-like [K05482]
IL17A (123247589): interleukin-17A [K05489]
IL17F (123247630): interleukin-17F [K05494]
123245189: H-2 class II histocompatibility antigen, E-S beta chain-like [K06752]
123245190: mamu class II histocompatibility antigen, DR alpha chain-like [K06752]
123245191: H-2 class II histocompatibility antigen, A-U alpha chain-like [K06752]
123245192: RLA class II histocompatibility antigen, DP alpha-1 chain-like [K06752]
123245340: HLA class II histocompatibility antigen, DM alpha chain isoform X1 [K06752]
123245626: H-2 class II histocompatibility antigen, E-S beta chain-like isoform X1 [K06752]
123245629: H-2 class II histocompatibility antigen, E-S beta chain-like [K06752]
123246365: H-2 class II histocompatibility antigen, A-R alpha chain-like [K06752]
123246408: LOW QUALITY PROTEIN: DLA class II histocompatibility antigen, DR-1 beta chain-like [K06752]
123246413: H-2 class II histocompatibility antigen, E-S beta chain-like [K06752]
123246951: HLA class II histocompatibility antigen, DM beta chain [K06752]
123256290: LOW QUALITY PROTEIN: HLA class II histocompatibility antigen, DR beta 4 chain-like [K06752]
RORA (123238062): RAR-related orphan receptor alpha [K08532]
RORC (123244306): RAR-related orphan receptor gamma [K08534]
MAF (123236820): transcription factor Maf [K09035]
TLR2 (123251496): toll-like receptor 2 isoform X1 [K10159]
TLR4 (123235393): toll-like receptor 4 [K10160]
FOXP3 (123254380): forkhead box P3 [K10163]
NOD2 (123235301): nucleotide-binding oligomerization domain-containing protein 2 [K10165]
TBX21 (123246988): T-box protein 21 [K10166]
123254693: T-box protein 21 [K10166]
TLR5 (123244765): toll-like receptor 5 [K10168]
STAT1 (123242151): signal transducer and activator of transcription 1-alpha/beta [K11220]
STAT4 (123239192): signal transducer and activator of transcription 4 [K11222]
STAT6 (123248669): signal transducer and activator of transcription 6 [K11225]
TGFB1 (123256028): transforming growth factor beta-1 proprotein [K13375]
TGFB2 (123247856): transforming growth factor beta-2 proprotein [K13376]
TGFB3 (123235863): transforming growth factor beta-3 proprotein [K13377]
GATA3 (123250513): GATA-binding protein 3 [K17895]
SMAD3 (123238038): mothers against decapentaplegic homolog 3 isoform X1 [K23605]
